Organism: Lupinus albus
Source: MapMan bin assignment (PLAZA 5.0)

Genes assigned to this bin (1):
- Lalb_Chr03g0025421

MapMan bin: Photosynthesis > photophosphorylation > ATP synthase complex > assembly > assembly factor (BFA3)
Identifier: 1.1.9.3.3
Parent bin: Photosynthesis > photophosphorylation > ATP synthase complex > assembly
